Arginine and proline metabolism - Ferruginibacter albus
KEGG pathway fei00330
Organism: Ferruginibacter albus (Prokaryotes > Bacteria > Bacteroidota > Ferruginibacter)
Projected from a reference pathway through KEGG orthologs, so not all of it need apply to this organism.
Class: Metabolism > Amino acid metabolism

## Proline metabolism (module M00972, complete in this genome)
Step 1: L-Ornithine <=> L-Glutamate 5-semialdehyde. L-Ornithine + 2-Oxoglutarate <=> L-Glutamate 5-semialdehyde + L-Glutamate (R00667, EC 2.6.1.13). Catalysed by ornithine--oxo-acid transaminase: rocD (K9M53_09365).
Step 2: L-Glutamate 5-semialdehyde <=> (S)-1-Pyrroline-5-carboxylate. L-Glutamate 5-semialdehyde <=> (S)-1-Pyrroline-5-carboxylate + H2O (R03314). Non-enzymatic.
Step 3: (S)-1-Pyrroline-5-carboxylate <=> L-Proline. L-Proline + NAD+ <=> (S)-1-Pyrroline-5-carboxylate + NADH + H+ (R01248, EC 1.5.1.2). Catalysed by pyrroline-5-carboxylate reductase: proC (K9M53_12390). Alternatively: L-Proline + NADP+ <=> (S)-1-Pyrroline-5-carboxylate + NADPH + H+ (R01251, EC 1.5.1.2). Catalysed by pyrroline-5-carboxylate reductase: proC.
Step 4: L-Proline => (S)-1-Pyrroline-5-carboxylate. L-Proline + Quinone <=> (S)-1-Pyrroline-5-carboxylate + Hydroquinone (R01253, EC 1.5.5.2). Catalysed by proline dehydrogenase: K9M53_02925.

## Polyamine biosynthesis, arginine => agmatine => putrescine => spermidine (module M00133, partly present)
Step 1: L-Arginine => Agmatine. L-Arginine <=> Agmatine + CO2 (R00566, EC 4.1.1.19). Catalysed by arginine decarboxylase: K9M53_11265.
Step 2: Agmatine => Putrescine. Agmatine + H2O <=> Putrescine + Urea (R01157, EC 3.5.3.11). Catalysed by agmatinase: K9M53_10175.
Step 3: New starting compound: S-Adenosyl-L-methionine => S-Adenosylmethioninamine. Reaction R00178. No gene is listed for this step.
Step 4: S-Adenosylmethioninamine + Putrescine => Spermidine. Reaction R01920. No gene is listed for this step.

## Further reactions
L-Glutamate 5-semialdehyde => L-Glutamate. L-Glutamate 5-semialdehyde + NADP+ + H2O <=> L-Glutamate + NADPH + H+ (R13148, EC 1.2.1.88). Catalysed by 1-pyrroline-5-carboxylate dehydrogenase: pruA (K9M53_07270).
Agmatine => N-Carbamoylputrescine. Agmatine + H2O <=> N-Carbamoylputrescine + Ammonia (R01416, EC 3.5.3.12). Catalysed by agmatine deiminase: K9M53_12620.
N-Carbamoylputrescine => Putrescine. N-Carbamoylputrescine + H2O <=> Putrescine + CO2 + Ammonia (R01152, EC 3.5.1.53). Catalysed by N-carbamoylputrescine amidase: K9M53_12615.
L-Glutamate 5-semialdehyde => L-Glutamate. L-Glutamate 5-semialdehyde + NAD+ + H2O <=> L-Glutamate + NADH + H+ (R00245, EC 1.2.1.88). Catalysed by 1-pyrroline-5-carboxylate dehydrogenase: pruA.
(S)-1-Pyrroline-5-carboxylate => L-Glutamate. (S)-1-Pyrroline-5-carboxylate + NAD+ + 2 H2O <=> L-Glutamate + NADH + H+ (R00707, EC 1.2.1.88). Catalysed by 1-pyrroline-5-carboxylate dehydrogenase: pruA.
L-1-Pyrroline-3-hydroxy-5-carboxylate => Hydroxyproline. Hydroxyproline + NAD+ <=> L-1-Pyrroline-3-hydroxy-5-carboxylate + NADH + H+ (R03291, EC 1.5.1.2). Catalysed by pyrroline-5-carboxylate reductase: proC.
L-1-Pyrroline-3-hydroxy-5-carboxylate => Hydroxyproline. Hydroxyproline + NADP+ <=> L-1-Pyrroline-3-hydroxy-5-carboxylate + NADPH + H+ (R03293, EC 1.5.1.2). Catalysed by pyrroline-5-carboxylate reductase: proC.
L-4-Hydroxyglutamate semialdehyde => L-erythro-4-Hydroxyglutamate. L-erythro-4-Hydroxyglutamate + NADH + H+ <=> L-4-Hydroxyglutamate semialdehyde + NAD+ + H2O (R05051, EC 1.2.1.88). Catalysed by 1-pyrroline-5-carboxylate dehydrogenase: pruA.
L-erythro-4-Hydroxyglutamate => (4R)-4-Hydroxy-2-oxoglutarate. L-erythro-4-Hydroxyglutamate + 2-Oxoglutarate <=> (4R)-4-Hydroxy-2-oxoglutarate + L-Glutamate (R05052, EC 2.6.1.1). Catalysed by aspartate aminotransferase: K9M53_03245, K9M53_07905.
L-1-Pyrroline-3-hydroxy-5-carboxylate => L-erythro-4-Hydroxyglutamate. L-1-Pyrroline-3-hydroxy-5-carboxylate + NAD+ + 2 H2O <=> L-erythro-4-Hydroxyglutamate + NADH + H+ (R04444, EC 1.2.1.88). Catalysed by 1-pyrroline-5-carboxylate dehydrogenase: pruA.
L-1-Pyrroline-3-hydroxy-5-carboxylate => L-erythro-4-Hydroxyglutamate. L-1-Pyrroline-3-hydroxy-5-carboxylate + NADP+ + 2 H2O <=> L-erythro-4-Hydroxyglutamate + NADPH + H+ (R04445, EC 1.2.1.88). Catalysed by 1-pyrroline-5-carboxylate dehydrogenase: pruA.
Peptide => L-Proline. Peptide + H2O <=> L-Proline + Peptide (R00135, EC 3.4.11.5). Catalysed by proline iminopeptidase: K9M53_03125, K9M53_12795.

## Modules complete in this genome
Proline degradation, proline => glutamate (M00970)
Proline metabolism (M00972)
